Organism: Frigidibacter albus. Proteins placed by automatic annotation (unreviewed entries).

Sub-pathway: L-seryl-tRNA(Sec) from L-serine and tRNA(Sec)
Step 1 of 1: serine--tRNA ligase (EC 6.1.1.11). Genes: serS (GS660_03640, A0A6L8VG30)
  tRNA(Sec) + L-serine + ATP = L-seryl-tRNA(Sec) + AMP + diphosphate + H(+) [RHEA:42580]
  tRNA(Ser) + L-serine + ATP = L-seryl-tRNA(Ser) + AMP + diphosphate + H(+) [RHEA:12292]

Pathway: selenocysteinyl-tRNA(Sec) biosynthesis (aminoacyl-trna biosynthesis) in Frigidibacter albus.
